L-proline biosynthesis in Candidatus Endolissoclinum faulkneri L2

Class: Amino-acid biosynthesis. Proteins placed by automatic annotation (unreviewed entries).

Sub-pathway: L-glutamate 5-semialdehyde from L-glutamate
Step 1 of 2: glutamate 5-kinase (EC 2.7.2.11). Genes: proB (A1OE_1036, K7YHZ1)
  L-glutamate + ATP = L-glutamyl 5-phosphate + ADP [RHEA:14877]
Step 2 of 2: glutamate-5-semialdehyde dehydrogenase (EC 1.2.1.41). Genes: proA (A1OE_1035, K7YRN4)
  L-glutamate 5-semialdehyde + phosphate + NADP(+) = L-glutamyl 5-phosphate + NADPH + H(+) [RHEA:19541]

Sub-pathway: L-proline from L-glutamate 5-semialdehyde
Step 1 of 1: pyrroline-5-carboxylate reductase (EC 1.5.1.2). Genes: proC (A1OE_34, K7Z2P6)
  L-proline + NAD(+) = (S)-1-pyrroline-5-carboxylate + NADH + 2 H(+) [RHEA:14105]
  L-proline + NADP(+) = (S)-1-pyrroline-5-carboxylate + NADPH + 2 H(+) [RHEA:14109]
